Organism: Carpinus fangiana
Source: MapMan bin assignment (PLAZA 5.0)

Genes assigned to this bin (7):
Cfa020713, Cfa018111, Cfa016949, Cfa016947, Cfa002192, Cfa005230, Cfa016948

MapMan bin: Solute transport > carrier-mediated transport > APC superfamily > AAAP family > amino acid transporter (AAP)
Identifier: 24.2.3.4.1
Parent bin: Solute transport > carrier-mediated transport > APC superfamily > AAAP family
